Arginine and proline metabolism in Orenia marismortui DSM 5156
Subsystem of EMBL GEMs Orenia marismortui DSM 5156, a genome-scale metabolic model of Orenia marismortui DSM 5156. It holds 24 reactions and 18 genes.
The model file names no subsystems; reactions are grouped by the subsystem or pathway that their identifiers have in BiGG, VMH, KEGG or MetaCyc, so a group may be only a fragment of its pathway.

1. Acetylornithine deacetylase (ACODA), EC 3.5.1.16
   N2-Acetyl-L-ornithine + H2O -> Acetate + Ornithine  (cytosol)

2. Ornithine transaminase (ORNTA), EC 2.6.1.13
   2-Oxoglutarate + Ornithine -> L-Glutamate + L-Glutamate 5-semialdehyde  (cytosol)
   Genes: WP_018247498.1 or WP_018250215.1

3. L-glutamate 5-semialdehyde dehydratase (spontaneous) (G5SADs)
   L-Glutamate 5-semialdehyde -> 1-Pyrroline-5-carboxylate + H+ + H2O  (cytosol)
   Genes: none (spontaneous)

4. Pyrroline-5-carboxylate reductase (P5CR), EC 1.5.1.2
   1-Pyrroline-5-carboxylate + 2 H+ + NADPH -> NADP+ + L-Proline  (cytosol)
   Genes: WP_018247283.1

5. Pyrroline-5-carboxylate reductase(nadh) (P5CRx), EC 1.5.99.8
   1-Pyrroline-5-carboxylate + 2 H+ + NADH -> NAD+ + L-Proline  (cytosol)
   Genes: WP_018247283.1

6. N-acetylglutamate synthase (ACGS), EC 2.3.1.1
   Acetyl-CoA + L-Glutamate -> N-Acetyl-L-glutamate + CoA + H+  (cytosol)
   Genes: WP_018250213.1

7. Acetylglutamate kinase (ACGK), EC 2.7.2.8
   N-Acetyl-L-glutamate + ATP -> N-Acetyl-L-glutamyl 5-phosphate + ADP  (cytosol)
   Genes: WP_026189039.1

8. N-acetyl-g-glutamyl-phosphate reductase (AGPR), EC 1.2.1.38
   N-Acetyl-L-glutamate 5-semialdehyde + NADP+ + Phosphate <-> N-Acetyl-L-glutamyl 5-phosphate + H+ + NADPH  (cytosol)
   Genes: WP_018250212.1

9. Acetylornithine transaminase (ACOTA), EC 2.6.1.11
   N2-Acetyl-L-ornithine + 2-Oxoglutarate <-> N-Acetyl-L-glutamate 5-semialdehyde + L-Glutamate  (cytosol)
   Genes: WP_018250215.1

10. Glutamate 5-kinase (GLU5K), EC 2.7.2.11
   ATP + L-Glutamate -> ADP + L-Glutamate 5-phosphate  (cytosol)
   Genes: WP_018247836.1

11. Glutamate-5-semialdehyde dehydrogenase (G5SD), EC 1.2.1.41
   L-Glutamate 5-phosphate + H+ + NADPH -> L-Glutamate 5-semialdehyde + NADP+ + Phosphate  (cytosol)
   Genes: WP_018247835.1

12. Adenosylmethionine decarboxylase (ADMDC), EC 4.1.1.50
   S-Adenosyl-L-methionine + H+ -> S-Adenosylmethioninamine + CO2  (cytosol)
   Genes: WP_018247484.1

13. Spermidine synthase (SPMS), EC 2.5.1.16
   S-Adenosylmethioninamine + Putrescine -> 5-Methylthioadenosine + H+ + Spermidine  (cytosol)
   Genes: WP_018247375.1

14. Methylthioadenosine nucleosidase (MTAN), EC 3.2.2.9
   5-Methylthioadenosine + H2O -> 5-Methylthio-D-ribose + Adenine  (cytosol)
   Genes: WP_018247278.1

15. Argininosuccinate synthase (ARGSS), EC 6.3.4.5
   L-Aspartate + ATP + L-Citrulline -> AMP + N(omega)-(L-Arginino)succinate + H+ + Diphosphate  (cytosol)
   Genes: WP_018247526.1

16. Argininosuccinate lyase (ARGSL), EC 4.3.2.1
   N(omega)-(L-Arginino)succinate <-> L-Arginine + Fumarate  (cytosol)
   Genes: WP_018247524.1

17. Arginine decarboxylase (ARGDC), EC 4.1.1.19
   L-Arginine + H+ -> Agmatine + CO2  (cytosol)

18. Agmatinase (AGMT), EC 3.5.3.11
   Agmatine + H2O -> Putrescine + Urea  (cytosol)
   Genes: WP_018249322.1

19. Putrescine Transaminase (PTRCTA), EC 2.6.1.82
   2-Oxoglutarate + Putrescine -> 4-Aminobutanal + L-Glutamate  (cytosol)
   Genes: WP_018247498.1

20. Aminobutyraldehyde dehydrogenase (ABUTD), EC 1.2.1.3
   4-Aminobutanal + H2O + NAD+ -> 4-Aminobutanoate + 2 H+ + NADH  (cytosol)
   Genes: WP_018248884.1

21. 4-aminobutyrate transaminase (ABTA), EC 2.6.1.19
   4-Aminobutanoate + 2-Oxoglutarate -> L-Glutamate + Succinic semialdehyde  (cytosol)
   Genes: WP_018248720.1

22. Succinate-semialdehyde dehydrogenase (NAD) (SSALx), EC 1.2.1.24
   H2O + NAD+ + Succinic semialdehyde -> 2 H+ + NADH + Succinate  (cytosol)
   Genes: WP_018248884.1

23. Succinate-semialdehyde dehydrogenase (NADP) (SSALy), EC 1.2.1.79
   H2O + NADP+ + Succinic semialdehyde -> 2 H+ + NADPH + Succinate  (cytosol)
   Genes: WP_018248884.1

24. Carbamoyl-phosphate synthase (glutamine-hydrolysing) (CBPS), EC 6.3.5.5
   2 ATP + L-Glutamine + H2O + Bicarbonate -> 2 ADP + Carbamoyl phosphate + L-Glutamate + 2 H+ + Phosphate  (cytosol)
   Genes: WP_018250258.1 and WP_018250259.1

Genes: WP_018248720.1, WP_018248884.1, WP_026189039.1, WP_018250213.1, WP_018250215.1, WP_018247484.1, WP_018249322.1, WP_018250212.1, WP_018247524.1, WP_018247526.1, WP_018250258.1, WP_018250259.1, WP_018247835.1, WP_018247836.1, WP_018247278.1, WP_018247498.1, WP_018247283.1, WP_018247375.1